Pantothenate and CoA biosynthesis - Bombus pascuorum (common carder bee)
KEGG pathway bpas00770
Organism: Bombus pascuorum (common carder bee) (Eukaryotes > Animals > Insects > Hymenoptera)
Projected from a reference pathway through KEGG orthologs, so not all of it need apply to this organism.
Class: Metabolism > Metabolism of cofactors and vitamins

[Coenzyme A biosynthesis, pantothenate => CoA (module M00120, complete in this genome)]
(1) Pantothenate => D-4'-Phosphopantothenate. ATP + Pantothenate <=> ADP + D-4'-Phosphopantothenate (R03018, EC 2.7.1.33). Catalysed by type II pantothenate kinase: fbl (132911905).
(2) D-4'-Phosphopantothenate => (R)-4'-Phosphopantothenoyl-L-cysteine. ATP + D-4'-Phosphopantothenate + L-Cysteine <=> AMP + Diphosphate + (R)-4'-Phosphopantothenoyl-L-cysteine (R04230, EC 6.3.2.51). Catalysed by phosphopantothenate---cysteine ligase (ATP): Ppcs (132909965).
(3) (R)-4'-Phosphopantothenoyl-L-cysteine => Pantetheine 4'-phosphate. (R)-4'-Phosphopantothenoyl-L-cysteine <=> Pantetheine 4'-phosphate + CO2 (R03269, EC 4.1.1.36). Catalysed by phosphopantothenoylcysteine decarboxylase: Ppcdc (132906408).
(4) Pantetheine 4'-phosphate <=> Dephospho-CoA. ATP + Pantetheine 4'-phosphate <=> Diphosphate + Dephospho-CoA (R03035, EC 2.7.7.3). Catalysed by phosphopantetheine adenylyltransferase / dephospho-CoA kinase: Ppat-Dpck (132916332).
(5) Dephospho-CoA => CoA. ATP + Dephospho-CoA <=> ADP + CoA (R00130, EC 2.7.1.24). Catalysed by phosphopantetheine adenylyltransferase / dephospho-CoA kinase: Ppat-Dpck.

[Pyrimidine degradation, uracil => beta-alanine, thymine => 3-aminoisobutanoate (module M00046, complete in this genome)]
(1) Uracil <=> 5,6-Dihydrouracil. 5,6-Dihydrouracil + NADP+ <=> Uracil + NADPH + H+ (R00978, EC 1.3.1.2). Catalysed by dihydropyrimidine dehydrogenase (NADP+): su(r) (132908553).
(2) 5,6-Dihydrouracil => 3-Ureidopropionate. 5,6-Dihydrouracil + H2O <=> 3-Ureidopropionate (R02269, EC 3.5.2.2). Catalysed by dihydropyrimidinase: CRMP (132907745).
(3) 3-Ureidopropionate => beta-Alanine. 3-Ureidopropionate + H2O <=> beta-Alanine + CO2 + Ammonia (R00905, EC 3.5.1.6). Catalysed by beta-ureidopropionase: pyd3 (132914473).
(4) New starting compound: Thymine => (R)-5,6-Dihydrothymine. (R)-5,6-Dihydrothymine + NADP+ <=> Thymine + NADPH + H+ (R01415, EC 1.3.1.2). Catalysed by dihydropyrimidine dehydrogenase (NADP+): su(r).
(5) (R)-5,6-Dihydrothymine => (R)-3-Ureidoisobutyrate. (R)-5,6-Dihydrothymine + H2O <=> (R)-3-Ureidoisobutyrate (R03055, EC 3.5.2.2). Catalysed by dihydropyrimidinase: CRMP.
(6) (R)-3-Ureidoisobutyrate => (R)-3-Amino-2-methylpropanoate. (R)-3-Ureidoisobutyrate + H2O <=> (R)-3-Amino-2-methylpropanoate + CO2 + Ammonia (R04666, EC 3.5.1.6). Catalysed by beta-ureidopropionase: pyd3.

[Further reactions]
  L-Valine <=> 3-Methyl-2-oxobutanoic acid. L-Valine + 2-Oxoglutarate <=> 3-Methyl-2-oxobutanoic acid + L-Glutamate (R01214, EC 2.6.1.42). Catalysed by branched-chain amino acid aminotransferase: Bcat (132911936).
  L-Aspartate => beta-Alanine. L-Aspartate <=> beta-Alanine + CO2 (R00489, EC 4.1.1.11). Catalysed by sulfinoalanine decarboxylase / aspartate 1-decarboxylase: 132911722, 132912974, black (132914675).
  3-Aminopropanal => beta-Alanine. 3-Aminopropanal + NAD+ + H2O <=> beta-Alanine + NADH + H+ (R00904, EC 1.2.1.3). Catalysed by aldehyde dehydrogenase (NAD+): Aldh (132913967), 132915475.
  CoA + Apo-[acyl-carrier protein] => Acyl-carrier protein + Adenosine 3',5'-bisphosphate. CoA + Apo-[acyl-carrier protein] <=> Adenosine 3',5'-bisphosphate + Acyl-carrier protein (R01625, EC 2.7.8.-). Catalysed by 4'-phosphopantetheinyl transferase: 132914107.
  Pantetheine => Pantetheine 4'-phosphate. ATP + Pantetheine <=> ADP + Pantetheine 4'-phosphate (R02971, EC 2.7.1.33). Catalysed by type II pantothenate kinase: fbl.
  N-((R)-Pantothenoyl)-L-cysteine => (R)-4'-Phosphopantothenoyl-L-cysteine. ATP + N-((R)-Pantothenoyl)-L-cysteine <=> ADP + (R)-4'-Phosphopantothenoyl-L-cysteine (R04391, EC 2.7.1.33). Catalysed by type II pantothenate kinase: fbl.

[Modules complete in this genome]
  Pyrimidine degradation, uracil => beta-alanine, thymine => 3-aminoisobutanoate (M00046)
  Coenzyme A biosynthesis, pantothenate => CoA (M00120)
